# Dca73 targets (part 1 of 5)

Organism: Dianthus caryophyllus
Source: PlantRegMap
Method: promoter scan with the factor's binding motif, no further support

Genes with the motif in their promoter (14801):
Dca36767, Dca24509, Dca12976, Dca49948, Dca36443, Dca44416, Dca27021, Dca45341, Dca51110, Dca49901, Dca34184, Dca24321, Dca4528, Dca4281, Dca36555, Dca36619, Dca46681, Dca46870, Dca53612, Dca856, Dca44683, Dca50782, Dca50795, Dca45943, Dca15538,
Dca44970, Dca22071, Dca33588, Dca10231, Dca48951, Dca25600, Dca56061, Dca37209, Dca12188, Dca58922, Dca61004, Dca5159, Dca57968, Dca12574, Dca4662, Dca26485, Dca23934, Dca41808, Dca32217, Dca55019, Dca5721, Dca9664, Dca27609, Dca12798, Dca313,
Dca2823, Dca59045, Dca62314, Dca12475, Dca6794, Dca22334, Dca39634, Dca59474, Dca12718, Dca1717, Dca54697, Dca47962, Dca6346, Dca3293, Dca58894, Dca23269, Dca62090, Dca18180, Dca22201, Dca1940, Dca3639, Dca29827, Dca49079, Dca26619, Dca17322,
Dca34156, Dca41951, Dca34849, Dca24034, Dca27419, Dca24244, Dca35875, Dca26409, Dca8762, Dca19660, Dca51967, Dca28923, Dca6069, Dca52119, Dca24916, Dca26308, Dca61420, Dca1912, Dca17210, Dca37076, Dca18850, Dca57871, Dca61138, Dca48910, Dca49956,
Dca52057, Dca47538, Dca35415, Dca25934, Dca12508, Dca33037, Dca33775, Dca23738, Dca40928, Dca53405, Dca49647, Dca46220, Dca44958, Dca49429, Dca50944, Dca2366, Dca60351, Dca40538, Dca62025, Dca30217, Dca60934, Dca62223, Dca48301, Dca43809, Dca37469,
Dca18842, Dca2922, Dca15433, Dca37614, Dca10948, Dca32670, Dca37889, Dca45459, Dca7831, Dca48754, Dca17812, Dca49747, Dca41782, Dca11765, Dca61797, Dca53221, Dca43870, Dca49443, Dca15480, Dca39492, Dca61380, Dca58163, Dca16518, Dca37991, Dca57562,
Dca10125, Dca4316, Dca47554, Dca17115, Dca19053, Dca61259, Dca17294, Dca59534, Dca24823, Dca52250, Dca49067, Dca47875, Dca48006, Dca20795, Dca10623, Dca9452, Dca30315, Dca28159, Dca13511, Dca57897, Dca18692, Dca21830, Dca6138, Dca62489, Dca35445,
Dca27263, Dca31350, Dca53853, Dca24397, Dca51516, Dca28767, Dca37611, Dca16767, Dca20823, Dca52986, Dca8184, Dca40947, Dca36048, Dca8906, Dca39090, Dca19522, Dca29875, Dca6295, Dca26126, Dca54711, Dca33160, Dca16633, Dca49477, Dca33401, Dca37260,
Dca33070, Dca40240, Dca53598, Dca18015, Dca1853, Dca7383, Dca26658, Dca12346, Dca23603, Dca49649, Dca29474, Dca22993, Dca8186, Dca9517, Dca59818, Dca29684, Dca260, Dca59498, Dca54493, Dca58701, Dca45040, Dca34806, Dca1328, Dca27580, Dca22089,
Dca14742, Dca22030, Dca43803, Dca53175, Dca28722, Dca59881, Dca31556, Dca45889, Dca3954, Dca27027, Dca17441, Dca53707, Dca22748, Dca34299, Dca7753, Dca28561, Dca31333, Dca1405, Dca24091, Dca1634, Dca50105, Dca8273, Dca2676, Dca61174, Dca3160,
Dca36038, Dca56966, Dca29295, Dca18763, Dca57453, Dca52816, Dca55207, Dca484, Dca14834, Dca38056, Dca53826, Dca28019, Dca43401, Dca8627, Dca5136, Dca48753, Dca59917, Dca35, Dca4977, Dca956, Dca48545, Dca7360, Dca17443, Dca61857, Dca18761,
Dca19968, Dca22693, Dca6175, Dca29522, Dca28136, Dca26152, Dca21109, Dca6613, Dca6573, Dca61697, Dca56979, Dca8509, Dca28845, Dca29274, Dca25141, Dca6977, Dca8542, Dca47997, Dca35799, Dca11407, Dca17815, Dca9628, Dca49391, Dca54249, Dca50792,
Dca10451, Dca38967, Dca16393, Dca34242, Dca35921, Dca49074, Dca23304, Dca53150, Dca31471, Dca32584, Dca23539, Dca30222, Dca47353, Dca11625, Dca28924, Dca17572, Dca19916, Dca21132, Dca61848, Dca22009, Dca6960, Dca45469, Dca14065, Dca48821, Dca56247,
Dca36349, Dca61772, Dca37568, Dca47569, Dca42633, Dca23264, Dca51618, Dca779, Dca8844, Dca45320, Dca7649, Dca49758, Dca57543, Dca25068, Dca24685, Dca35339, Dca47417, Dca48536, Dca55949, Dca56107, Dca25156, Dca7829, Dca8671, Dca52533, Dca61073,
Dca5575, Dca47714, Dca13514, Dca5983, Dca55649, Dca51199, Dca6462, Dca58249, Dca44975, Dca10197, Dca38052, Dca51131, Dca26212, Dca59639, Dca60159, Dca29475, Dca29485, Dca13165, Dca50518, Dca32916, Dca59167, Dca14953, Dca36383, Dca48050, Dca25780,
Dca19351, Dca55489, Dca16495, Dca34296, Dca32835, Dca26083, Dca27123, Dca23789, Dca25163, Dca36136, Dca56087, Dca976, Dca20475, Dca6945, Dca45518, Dca22742, Dca34227, Dca32182, Dca30557, Dca40154, Dca795, Dca54396, Dca19282, Dca2004, Dca2781,
Dca11975, Dca2001, Dca37296, Dca17784, Dca71, Dca56505, Dca27144, Dca21859, Dca47774, Dca12093, Dca8034, Dca36067, Dca2927, Dca57126, Dca54578, Dca25146, Dca26489, Dca10987, Dca21437, Dca16266, Dca60765, Dca23725, Dca61650, Dca3506, Dca46970,
Dca55839, Dca32276, Dca36287, Dca13904, Dca51135, Dca36014, Dca38048, Dca36393, Dca38688, Dca21795, Dca58399, Dca59873, Dca53461, Dca16677, Dca15852, Dca13061, Dca14027, Dca52783, Dca42879, Dca40753, Dca25307, Dca37107, Dca46617, Dca52361, Dca29136,
Dca35272, Dca10841, Dca1656, Dca24814, Dca298, Dca57858, Dca1064, Dca17604, Dca46132, Dca5488, Dca9138, Dca2226, Dca25499, Dca54048, Dca5956, Dca4549, Dca51284, Dca60706, Dca2425, Dca10434, Dca17910, Dca61021, Dca32715, Dca20807, Dca59909,
Dca3514, Dca33993, Dca61244, Dca47604, Dca14054, Dca34832, Dca5662, Dca1922, Dca34886, Dca17425, Dca38947, Dca31726, Dca59465, Dca51453, Dca36049, Dca5228, Dca20562, Dca218, Dca40614, Dca59744, Dca43990, Dca12446, Dca48775, Dca48610, Dca23721,
Dca54005, Dca36352, Dca48969, Dca57555, Dca28, Dca17374, Dca46169, Dca50016, Dca3990, Dca37878, Dca9238, Dca1255, Dca5768, Dca1419, Dca43507, Dca14936, Dca30846, Dca60070, Dca29406, Dca41959, Dca53893, Dca2762, Dca49108, Dca18813, Dca32009,
Dca28078, Dca47633, Dca43691, Dca60634, Dca54982, Dca1851, Dca7261, Dca52120, Dca53594, Dca61025, Dca3162, Dca62256, Dca973, Dca30309, Dca31942, Dca24635, Dca12271, Dca16213, Dca44364, Dca20499, Dca43808, Dca41712, Dca23502, Dca48965, Dca20058,
Dca27790, Dca32050, Dca59654, Dca18275, Dca56933, Dca34995, Dca9052, Dca8266, Dca56731, Dca26617, Dca2380, Dca62098, Dca31092, Dca39404, Dca47137, Dca38863, Dca14248, Dca56426, Dca51554, Dca18559, Dca39013, Dca27350, Dca15637, Dca46576, Dca60943,
Dca60435, Dca34157, Dca8309, Dca50504, Dca60645, Dca45843, Dca26610, Dca9400, Dca8738, Dca52681, Dca59828, Dca42946, Dca36876, Dca57609, Dca47846, Dca11194, Dca43237, Dca45356, Dca44976, Dca9280, Dca60770, Dca48738, Dca45672, Dca16602, Dca25762,
Dca4, Dca57215, Dca31213, Dca60165, Dca49559, Dca52988, Dca49250, Dca20092, Dca19980, Dca40824, Dca11248, Dca17885, Dca10845, Dca13576, Dca10054, Dca11279, Dca26532, Dca40717, Dca50999, Dca47619, Dca27800, Dca37484, Dca59739, Dca11216, Dca35979,
Dca30932, Dca40752, Dca39805, Dca56688, Dca46042, Dca34239, Dca48519, Dca14682, Dca8279, Dca44593, Dca28779, Dca54191, Dca40457, Dca13550, Dca59052, Dca48907, Dca54211, Dca31073, Dca38956, Dca24033, Dca42051, Dca32496, Dca57650, Dca13448, Dca57274,
Dca51177, Dca46818, Dca32033, Dca1240, Dca35882, Dca29608, Dca14997, Dca34731, Dca60720, Dca7213, Dca7723, Dca59184, Dca38526, Dca14937, Dca60682, Dca6708, Dca31617, Dca12440, Dca62452, Dca22414, Dca10708, Dca6368, Dca16550, Dca61713, Dca1065,
Dca7160, Dca34303, Dca62542, Dca7742, Dca24949, Dca525, Dca2387, Dca20614, Dca20489, Dca44913, Dca46074, Dca24734, Dca61263, Dca20550, Dca49327, Dca57289, Dca58633, Dca55239, Dca34997, Dca16661, Dca52487, Dca61826, Dca4995, Dca32281, Dca16412,
Dca16583, Dca10028, Dca5604, Dca55655, Dca22868, Dca11624, Dca23274, Dca52805, Dca877, Dca30077, Dca32699, Dca50579, Dca6541, Dca23540, Dca31399, Dca23042, Dca11247, Dca8586, Dca53559, Dca54476, Dca6040, Dca36346, Dca43546, Dca48661, Dca40633,
Dca3363, Dca48930, Dca33714, Dca36035, Dca27660, Dca49541, Dca24429, Dca49565, Dca25385, Dca27937, Dca51138, Dca47553, Dca33318, Dca20561, Dca50718, Dca4655, Dca12960, Dca25186, Dca20995, Dca26578, Dca14186, Dca37360, Dca17040, Dca37724, Dca23002,
Dca41540, Dca31401, Dca48096, Dca41836, Dca10044, Dca52679, Dca38890, Dca24878, Dca27510, Dca32819, Dca56647, Dca41430, Dca11672, Dca20054, Dca2739, Dca58273, Dca33704, Dca39409, Dca220, Dca6995, Dca23308, Dca36718, Dca4612, Dca61388, Dca8007,
Dca26772, Dca26384, Dca4716, Dca25424, Dca13783, Dca31227, Dca42869, Dca16471, Dca37909, Dca31549, Dca18065, Dca15469, Dca48813, Dca24922, Dca3953, Dca23179, Dca62309, Dca57558, Dca39524, Dca11252, Dca27141, Dca3393, Dca26726, Dca6517, Dca33167,
Dca15109, Dca1813, Dca41468, Dca10610, Dca45975, Dca46685, Dca3292, Dca55217, Dca22774, Dca53663, Dca36919, Dca38893, Dca36289, Dca1355, Dca48083, Dca13419, Dca13345, Dca57218, Dca34703, Dca47087, Dca14312, Dca51960, Dca14415, Dca1244, Dca7744,
Dca33068, Dca26499, Dca58030, Dca43614, Dca3105, Dca54678, Dca58187, Dca58653, Dca36366, Dca45775, Dca20639, Dca43955, Dca35757, Dca621, Dca47108, Dca3453, Dca31117, Dca39099, Dca49165, Dca9926, Dca10837, Dca50334, Dca14631, Dca39882, Dca22632,
Dca54171, Dca48005, Dca44956, Dca26865, Dca20257, Dca14468, Dca42925, Dca40192, Dca49888, Dca34844, Dca56306, Dca61267, Dca683, Dca24094, Dca59887, Dca54582, Dca29754, Dca19615, Dca13923, Dca52606, Dca17664, Dca40630, Dca14433, Dca37885, Dca11021,
Dca10865, Dca18038, Dca36256, Dca42179, Dca59875, Dca5830, Dca15201, Dca9109, Dca9651, Dca18708, Dca24816, Dca17024, Dca11377, Dca14693, Dca57346, Dca5338, Dca56811, Dca2888, Dca41885, Dca37303, Dca16094, Dca59136, Dca40210, Dca9550, Dca37193,
Dca35574, Dca43098, Dca31411, Dca40025, Dca52364, Dca47404, Dca57646, Dca258, Dca45528, Dca53758, Dca50317, Dca56205, Dca51625, Dca44866, Dca41822, Dca62382, Dca54691, Dca41156, Dca14567, Dca15483, Dca19828, Dca5310, Dca19566, Dca39871, Dca28901,
Dca60611, Dca9721, Dca20400, Dca47145, Dca57265, Dca48643, Dca49675, Dca19797, Dca30539, Dca50297, Dca61580, Dca39574, Dca29499, Dca51377, Dca2802, Dca17464, Dca54363, Dca42622, Dca17122, Dca49300, Dca36646, Dca13347, Dca45290, Dca7386, Dca52726,
Dca14843, Dca56788, Dca32772, Dca55748, Dca11798, Dca46623, Dca9319, Dca33109, Dca38470, Dca19724, Dca31741, Dca44377, Dca5770, Dca3095, Dca38140, Dca12768, Dca62125, Dca8918, Dca14894, Dca52370, Dca11985, Dca52148, Dca12353, Dca34691, Dca50715,
Dca47681, Dca31763, Dca19547, Dca50740, Dca44999, Dca23710, Dca21085, Dca44284, Dca26505, Dca42837, Dca26416, Dca4970, Dca24596, Dca18054, Dca4488, Dca22814, Dca12388, Dca12457, Dca52280, Dca49983, Dca4226, Dca52713, Dca55323, Dca38572, Dca54799,
Dca53522, Dca31457, Dca13193, Dca5689, Dca15376, Dca61893, Dca11249, Dca59288, Dca24250, Dca30206, Dca4251, Dca43835, Dca57660, Dca6260, Dca21927, Dca20786, Dca31278, Dca33173, Dca23696, Dca27264, Dca18760, Dca24910, Dca37576, Dca17576, Dca53922,
Dca41407, Dca35907, Dca1314, Dca52273, Dca60976, Dca11597, Dca48160, Dca61146, Dca3769, Dca51186, Dca4993, Dca8714, Dca45443, Dca35537, Dca41076, Dca59521, Dca8730, Dca20996, Dca20650, Dca9243, Dca42427, Dca62423, Dca52796, Dca16029, Dca15190,
Dca41939, Dca23726, Dca30940, Dca40392, Dca17587, Dca30344, Dca10136, Dca56364, Dca54891, Dca60011, Dca15764, Dca35149, Dca42407, Dca6404, Dca38525, Dca21346, Dca37268, Dca62574, Dca7402, Dca19004, Dca10319, Dca7690, Dca41226, Dca46164, Dca58655,
Dca34319, Dca56899, Dca23059, Dca50221, Dca24077, Dca45108, Dca30040, Dca51614, Dca21218, Dca24882, Dca1974, Dca23717, Dca123, Dca35539, Dca46210, Dca53768, Dca33447, Dca28826, Dca42030, Dca16797, Dca23134, Dca4302, Dca33210, Dca5073, Dca44621,
Dca43028, Dca55235, Dca556, Dca49912, Dca34545, Dca7580, Dca22969, Dca59155, Dca25866, Dca38762, Dca15568, Dca6653, Dca43109, Dca20776, Dca41865, Dca29594, Dca6154, Dca55932, Dca18394, Dca55653, Dca56145, Dca11713, Dca11262, Dca16335, Dca15087,
Dca32589, Dca22001, Dca9329, Dca14705, Dca57898, Dca25583, Dca2626, Dca56914, Dca60188, Dca26057, Dca567, Dca7289, Dca44415, Dca39822, Dca17446, Dca27764, Dca40886, Dca5676, Dca23853, Dca17058, Dca34908, Dca46472, Dca44178, Dca57328, Dca50198,
Dca52699, Dca40702, Dca308, Dca22509, Dca4587, Dca33934, Dca1938, Dca45212, Dca55277, Dca24697, Dca5789, Dca28305, Dca4869, Dca12708, Dca4321, Dca40101, Dca39941, Dca13400, Dca42556, Dca10657, Dca38449, Dca34104, Dca44760, Dca58879, Dca18926,
Dca45384, Dca40091, Dca12853, Dca43430, Dca15328, Dca57053, Dca44002, Dca43146, Dca48296, Dca18609, Dca46967, Dca24817, Dca28962, Dca34214, Dca60029, Dca41269, Dca57717, Dca58011, Dca5058, Dca38643, Dca20300, Dca36253, Dca51369, Dca57701, Dca48126,
Dca7987, Dca38683, Dca14810, Dca8722, Dca48978, Dca20172, Dca62087, Dca35541, Dca26664, Dca4024, Dca44472, Dca37485, Dca41920, Dca8226, Dca56395, Dca24329, Dca21631, Dca33468, Dca38746, Dca3085, Dca28863, Dca39605, Dca54676, Dca523, Dca57299,
Dca409, Dca23280, Dca61234, Dca60364, Dca2880, Dca41857, Dca20230, Dca12930, Dca7180, Dca31427, Dca44360, Dca51430, Dca55937, Dca20452, Dca43965, Dca6479, Dca60338, Dca49583, Dca869, Dca17808, Dca31493, Dca4585, Dca4507, Dca57837, Dca42397,
Dca25183, Dca32829, Dca24080, Dca5691, Dca3937, Dca23006, Dca27990, Dca51570, Dca44478, Dca60651, Dca58083, Dca55641, Dca19544, Dca44741, Dca26721, Dca29774, Dca33722, Dca11930, Dca34389, Dca42099, Dca51204, Dca42857, Dca19452, Dca14170, Dca20045,
Dca35001, Dca7324, Dca27309, Dca31400, Dca56208, Dca26623, Dca9553, Dca21385, Dca29784, Dca51200, Dca51331, Dca43966, Dca2028, Dca35328, Dca53731, Dca27177, Dca34640, Dca6141, Dca21968, Dca58554, Dca18714, Dca23514, Dca423, Dca7815, Dca5877,
Dca48008, Dca42421, Dca27155, Dca14665, Dca57930, Dca1113, Dca22323, Dca26033, Dca35427, Dca27655, Dca47993, Dca26680, Dca13159, Dca55096, Dca35245, Dca26002, Dca9198, Dca55859, Dca8232, Dca31808, Dca4214, Dca13182, Dca42688, Dca36597, Dca45391,
Dca37831, Dca30362, Dca29491, Dca22794, Dca55464, Dca29089, Dca27113, Dca29501, Dca28931, Dca10894, Dca10921, Dca18732, Dca35265, Dca51601, Dca31699, Dca21567, Dca28689, Dca28405, Dca38803, Dca4929, Dca18228, Dca26339, Dca1181, Dca55441, Dca58779,
Dca59906, Dca17762, Dca58917, Dca23729, Dca36479, Dca22656, Dca57134, Dca41293, Dca33901, Dca45717, Dca53163, Dca20654, Dca427, Dca59267, Dca49722, Dca60556, Dca24541, Dca56796, Dca54463, Dca37428, Dca25165, Dca23444, Dca23871, Dca1385, Dca46315,
Dca33535, Dca10340, Dca56361, Dca27538, Dca59405, Dca51398, Dca61446, Dca25909, Dca12943, Dca45882, Dca50195, Dca19171, Dca8777, Dca5242, Dca27883, Dca9565, Dca4925, Dca17621, Dca55518, Dca36119, Dca61516, Dca60498, Dca33649, Dca61076, Dca61251,
Dca56226, Dca42659, Dca49063, Dca50943, Dca11157, Dca25678, Dca61200, Dca34676, Dca42311, Dca50763, Dca8699, Dca37561, Dca28778, Dca20778, Dca23032, Dca34544, Dca49784, Dca21857, Dca49746, Dca23936, Dca34921, Dca45126, Dca20258, Dca27104, Dca40778,
Dca58178, Dca20531, Dca30731, Dca24977, Dca43629, Dca545, Dca11750, Dca58626, Dca31002, Dca52882, Dca60393, Dca51507, Dca13327, Dca57073, Dca46559, Dca55826, Dca27606, Dca17242, Dca40165, Dca3477, Dca37876, Dca25650, Dca39396, Dca25704, Dca9369,
Dca11987, Dca62000, Dca24728, Dca47658, Dca32440, Dca9458, Dca3974, Dca12438, Dca18529, Dca4319, Dca157, Dca39214, Dca44919, Dca6610, Dca51322, Dca36395, Dca58807, Dca23316, Dca44459, Dca61079, Dca11030, Dca52036, Dca19045, Dca35282, Dca14381,
Dca11575, Dca39346, Dca35424, Dca37024, Dca55339, Dca12025, Dca6028, Dca29388, Dca42444, Dca57284, Dca56558, Dca16189, Dca47596, Dca12131, Dca54383, Dca13320, Dca38970, Dca48163, Dca49199, Dca8036, Dca8145, Dca45015, Dca20203, Dca727, Dca14504,
Dca41748, Dca58695, Dca17448, Dca57899, Dca48490, Dca58259, Dca51319, Dca13222, Dca6097, Dca52848, Dca34119, Dca39011, Dca42768, Dca43838, Dca10465, Dca31446, Dca12807, Dca33452, Dca13632, Dca55755, Dca28628, Dca57774, Dca24970, Dca21607, Dca5485,
Dca18137, Dca12111, Dca46108, Dca11666, Dca58354, Dca36666, Dca1832, Dca24821, Dca50063, Dca8752, Dca37526, Dca19695, Dca13107, Dca54192, Dca22640, Dca48810, Dca47146, Dca47380, Dca7330, Dca40770, Dca16983, Dca57576, Dca5191, Dca24295, Dca12465,
Dca56702, Dca22855, Dca17756, Dca51702, Dca16840, Dca19040, Dca6530, Dca50995, Dca38889, Dca4077, Dca21386, Dca12307, Dca15693, Dca29755, Dca56844, Dca23583, Dca18405, Dca17537, Dca56719, Dca7712, Dca25640, Dca57567, Dca52687, Dca30884, Dca646,
Dca18419, Dca12875, Dca3607, Dca21403, Dca39249, Dca24880, Dca13897, Dca36455, Dca14872, Dca28106, Dca61733, Dca9235, Dca47147, Dca6068, Dca38891, Dca35226, Dca8684, Dca57921, Dca24879, Dca12138, Dca49531, Dca57947, Dca50680, Dca5931, Dca15471,
Dca46495, Dca18173, Dca33838, Dca52030, Dca34760, Dca59110, Dca41316, Dca44166, Dca8040, Dca49786, Dca41905, Dca44846, Dca43695, Dca16722, Dca42834, Dca39646, Dca9673, Dca44082, Dca7290, Dca47064, Dca44993, Dca59826, Dca52360, Dca33945, Dca29264,
Dca17611, Dca35571, Dca28760, Dca20405, Dca29328, Dca26206, Dca33117, Dca29902, Dca14681, Dca10287, Dca61417, Dca27796, Dca40498, Dca57305, Dca2552, Dca13548, Dca21926, Dca33220, Dca14990, Dca17199, Dca32069, Dca47637, Dca31015, Dca26238, Dca54038,
Dca54564, Dca25067, Dca42954, Dca39035, Dca56520, Dca3271, Dca32580, Dca56739, Dca34370, Dca15502, Dca23353, Dca25429, Dca39001, Dca56080, Dca9944, Dca26630, Dca47613, Dca10946, Dca58100, Dca36189, Dca14272, Dca20479, Dca40527, Dca11632, Dca15476,
Dca54246, Dca1795, Dca3900, Dca6561, Dca26672, Dca37632, Dca25258, Dca39674, Dca45554, Dca20720, Dca37656, Dca46307, Dca20711, Dca2406, Dca47403, Dca17938, Dca61990, Dca76, Dca59212, Dca37845, Dca47196, Dca44052, Dca25028, Dca39418, Dca23397,
Dca19684, Dca58686, Dca7349, Dca46955, Dca61223, Dca23429, Dca20626, Dca60911, Dca44477, Dca19816, Dca27, Dca59696, Dca45655, Dca35631, Dca31733, Dca53229, Dca23523, Dca24061, Dca11762, Dca30036, Dca43420, Dca24081, Dca11865, Dca37920, Dca40436,
Dca18632, Dca9305, Dca45233, Dca62615, Dca5788, Dca5410, Dca38514, Dca34096, Dca30549, Dca41953, Dca18463, Dca19582, Dca50092, Dca41830, Dca32216, Dca25031, Dca3389, Dca16895, Dca12650, Dca14892, Dca50507, Dca59366, Dca61171, Dca4088, Dca26736,
Dca28091, Dca34137, Dca6004, Dca849, Dca45722, Dca35914, Dca32742, Dca32738, Dca50125, Dca49164, Dca7167, Dca53253, Dca3618, Dca10528, Dca8293, Dca53280, Dca25782, Dca28411, Dca54499, Dca9107, Dca36232, Dca22867, Dca20516, Dca31892, Dca20556,
Dca35880, Dca55336, Dca19087, Dca55540, Dca45095, Dca20360, Dca30366, Dca3852, Dca53828, Dca25594, Dca40320, Dca4843, Dca51929, Dca13194, Dca18284, Dca42955, Dca4138, Dca20174, Dca12811, Dca5253, Dca53212, Dca15653, Dca39113, Dca60163, Dca20800,
Dca31728, Dca38466, Dca7080, Dca58442, Dca50103, Dca53688, Dca51661, Dca32919, Dca43445, Dca55813, Dca12177, Dca6471, Dca9000, Dca36126, Dca54487, Dca23166, Dca10950, Dca10108, Dca30035, Dca26180, Dca34939, Dca31519, Dca51360, Dca21608, Dca44731,
Dca4405, Dca26705, Dca4091, Dca34708, Dca61379, Dca3123, Dca14067, Dca742, Dca3129, Dca36132, Dca30930, Dca43435, Dca36212, Dca36299, Dca59573, Dca25273, Dca22336, Dca34140, Dca60376, Dca14109, Dca10298, Dca5548, Dca38949, Dca29702, Dca25512,
Dca115, Dca11647, Dca27130, Dca10755, Dca4108, Dca45046, Dca21817, Dca37352, Dca22784, Dca20892, Dca59383, Dca15066, Dca2755, Dca17449, Dca22431, Dca46093, Dca11539, Dca56485, Dca48911, Dca35871, Dca44628, Dca12548, Dca46860, Dca32027, Dca473,
Dca47770, Dca42991, Dca44080, Dca30677, Dca51347, Dca35002, Dca36176, Dca38301, Dca26650, Dca13925, Dca31813, Dca13615, Dca2419, Dca31447, Dca7410, Dca10557, Dca3125, Dca23832, Dca61964, Dca47197, Dca31979, Dca32299, Dca41098, Dca11208, Dca33953,
Dca52373, Dca25752, Dca54444, Dca60335, Dca47869, Dca59502, Dca30840, Dca17966, Dca40658, Dca1278, Dca55442, Dca43944, Dca18215, Dca27865, Dca44165, Dca45973, Dca5911, Dca8550, Dca37475, Dca38735, Dca39057, Dca49753, Dca27489, Dca27373, Dca36285,
Dca42160, Dca23151, Dca1794, Dca36216, Dca22545, Dca43756, Dca28079, Dca24315, Dca45021, Dca25596, Dca27280, Dca55443, Dca55953, Dca21873, Dca20635, Dca40654, Dca58526, Dca47163, Dca36787, Dca48067, Dca31499, Dca16302, Dca5710, Dca39562, Dca33189,
Dca4227, Dca43681, Dca42057, Dca19159, Dca16342, Dca61739, Dca29607, Dca11373, Dca6161, Dca24547, Dca52651, Dca41978, Dca44099, Dca11963, Dca7642, Dca5226, Dca56744, Dca21289, Dca53376, Dca56488, Dca36989, Dca13708, Dca7216, Dca59343, Dca45611,
Dca25055, Dca33804, Dca49420, Dca4592, Dca216, Dca37021, Dca14557, Dca6734, Dca51699, Dca48816, Dca28084, Dca21652, Dca21072, Dca25396, Dca37999, Dca6485, Dca57917, Dca7917, Dca59201, Dca5610, Dca55192, Dca43753, Dca5302, Dca19513, Dca19355,
Dca5094, Dca34293, Dca46110, Dca40895, Dca16188, Dca21536, Dca33376, Dca35917, Dca47868, Dca36838, Dca18230, Dca60599, Dca55906, Dca28938, Dca32188, Dca52637, Dca14916, Dca6417, Dca15750, Dca46425, Dca58550, Dca30246, Dca36858, Dca43777, Dca61529,
Dca20679, Dca57676, Dca24178, Dca13527, Dca58688, Dca60910, Dca55108, Dca34951, Dca29031, Dca2261, Dca5932, Dca25553, Dca8439, Dca40435, Dca34704, Dca24815, Dca402, Dca4546, Dca4990, Dca35738, Dca42572, Dca38460, Dca62484, Dca33294, Dca43883,
Dca30760, Dca34829, Dca42627, Dca56531, Dca45512, Dca51871, Dca27351, Dca46835, Dca56755, Dca41183, Dca37820, Dca58729, Dca44610, Dca16442, Dca7799, Dca54653, Dca59412, Dca51365, Dca47512, Dca27600, Dca44015, Dca45433, Dca1680, Dca12661, Dca41247,
Dca39428, Dca35005, Dca32736, Dca54809, Dca34377, Dca40006, Dca45256, Dca58477, Dca33304, Dca54212, Dca20884, Dca15681, Dca25816, Dca42952, Dca6330, Dca34397, Dca1647, Dca29928, Dca47395, Dca56970, Dca43939, Dca11969, Dca11687, Dca37186, Dca11438,
Dca52766, Dca43483, Dca50839, Dca56003, Dca2807, Dca34931, Dca37596, Dca32122, Dca16088, Dca40047, Dca15592, Dca28762, Dca17029, Dca48111, Dca818, Dca16966, Dca19548, Dca53708, Dca5746, Dca55545, Dca3228, Dca35081, Dca50560, Dca52458, Dca224,
Dca48674, Dca8818, Dca53832, Dca9502, Dca25405, Dca4371, Dca13829, Dca53921, Dca2507, Dca40274, Dca22685, Dca6826, Dca15296, Dca62464, Dca54505, Dca28112, Dca16006, Dca49204, Dca4858, Dca25400, Dca62400, Dca47219, Dca18798, Dca13736, Dca53963,
Dca9335, Dca17590, Dca12597, Dca43490, Dca43405, Dca6784, Dca28037, Dca23487, Dca22924, Dca62089, Dca21194, Dca37873, Dca60562, Dca14215, Dca32416, Dca35862, Dca52708, Dca821, Dca46543, Dca33252, Dca25051, Dca43951, Dca16251, Dca29133, Dca10608,
Dca11273, Dca5057, Dca14053, Dca56069, Dca5156, Dca50773, Dca30157, Dca54544, Dca27236, Dca26174, Dca61437, Dca62384, Dca6096, Dca7754, Dca37476, Dca31483, Dca24235, Dca5971, Dca24398, Dca35737, Dca10878, Dca21167, Dca20022, Dca54536, Dca5054,
Dca53292, Dca42497, Dca55912, Dca43437, Dca59426, Dca28081, Dca9467, Dca24538, Dca15301, Dca28076, Dca61104, Dca48143, Dca23839, Dca10266, Dca26237, Dca13335, Dca11509, Dca2116, Dca28379, Dca14155, Dca49558, Dca62124, Dca27253, Dca8969, Dca1608,
Dca53126, Dca11542, Dca18939, Dca41618, Dca57455, Dca28596, Dca2171, Dca12638, Dca15739, Dca16242, Dca45669, Dca50266, Dca34233, Dca88, Dca50512, Dca50884, Dca52817, Dca27030, Dca58000, Dca23235, Dca31369, Dca36077, Dca57582, Dca11390, Dca42761,
Dca52466, Dca2103, Dca35992, Dca30016, Dca24853, Dca53421, Dca33599, Dca36886, Dca44998, Dca48153, Dca59275, Dca24313, Dca38049, Dca23349, Dca22636, Dca26253, Dca2108, Dca47550, Dca21083, Dca24828, Dca13185, Dca38766, Dca57686, Dca11429, Dca18826,
Dca43706, Dca20702, Dca7991, Dca26321, Dca25659, Dca59986, Dca41552, Dca60194, Dca51921, Dca31396, Dca62511, Dca57536, Dca52142, Dca56489, Dca9662, Dca45952, Dca7826, Dca30997, Dca57086, Dca16028, Dca54985, Dca28138, Dca27791, Dca31081, Dca19213,
Dca28953, Dca19184, Dca4644, Dca2908, Dca22380, Dca13199, Dca7206, Dca33502, Dca60267, Dca3540, Dca42367, Dca41756, Dca53059, Dca57537, Dca15905, Dca61538, Dca25133, Dca46308, Dca37575, Dca2389, Dca23558, Dca36816, Dca59737, Dca38154, Dca40207,
Dca34785, Dca50699, Dca44223, Dca56337, Dca15993, Dca12626, Dca29063, Dca1706, Dca8638, Dca45723, Dca61495, Dca36268, Dca8921, Dca60077, Dca37127, Dca39707, Dca23172, Dca27302, Dca466, Dca11425, Dca57077, Dca19819, Dca44195, Dca7929, Dca34859,
Dca34930, Dca20954, Dca50024, Dca24261, Dca37990, Dca19298, Dca38308, Dca6039, Dca22939, Dca35908, Dca15034, Dca36402, Dca8203, Dca56483, Dca52340, Dca40060, Dca42892, Dca43001, Dca28206, Dca7270, Dca17958, Dca11753, Dca56315, Dca7658, Dca24408,
Dca53642, Dca60766, Dca29336, Dca37113, Dca56556, Dca61371, Dca9600, Dca49542, Dca24136, Dca20596, Dca7103, Dca48397, Dca43895, Dca25595, Dca60436, Dca15559, Dca2698, Dca47151, Dca7335, Dca28956, Dca20048, Dca27885, Dca39283, Dca7816, Dca9144,
Dca1677, Dca30351, Dca56202, Dca31052, Dca61028, Dca37581, Dca21483, Dca32438, Dca50144, Dca21155, Dca3814, Dca60689, Dca50155, Dca9366, Dca47780, Dca31182, Dca22813, Dca60239, Dca28740, Dca56, Dca14737, Dca33700, Dca17612, Dca15920, Dca24564,
Dca45995, Dca3497, Dca44004, Dca18165, Dca36904, Dca25825, Dca31346, Dca36766, Dca46242, Dca18765, Dca26412, Dca29512, Dca49981, Dca55523, Dca20546, Dca11876, Dca56951, Dca45789, Dca7900, Dca22244, Dca40068, Dca6302, Dca24693, Dca57838, Dca62311,
Dca58292, Dca17963, Dca13045, Dca7215, Dca42945, Dca42432, Dca11182, Dca20324, Dca23112, Dca18843, Dca44093, Dca42277, Dca30189, Dca39853, Dca25562, Dca19172, Dca59331, Dca30835, Dca35409, Dca51197, Dca39486, Dca15161, Dca58948, Dca57823, Dca18077,
Dca25229, Dca33538, Dca6336, Dca26323, Dca17458, Dca122, Dca54131, Dca4268, Dca60824, Dca32475, Dca45758, Dca58947, Dca59227, Dca493, Dca18669, Dca11915, Dca30141, Dca43017, Dca52904, Dca61241, Dca36291, Dca37884, Dca8888, Dca47198, Dca35329,
Dca58443, Dca23775, Dca35755, Dca38987, Dca44649, Dca60446, Dca50459, Dca62531, Dca14239, Dca49312, Dca9768, Dca14257, Dca12509, Dca37191, Dca16282, Dca51118, Dca61903, Dca4036, Dca30359, Dca27928, Dca14701, Dca14974, Dca932, Dca17217, Dca45304,
Dca11130, Dca23743, Dca58685, Dca16228, Dca56495, Dca15112, Dca9135, Dca43867, Dca20999, Dca15399, Dca30108, Dca31837, Dca36334, Dca45110, Dca28577, Dca10513, Dca33253, Dca56717, Dca57251, Dca43113, Dca48920, Dca45452, Dca47289, Dca43800, Dca6529,
Dca34815, Dca25107, Dca13257, Dca25684, Dca61080, Dca51961, Dca49522, Dca22667, Dca62081, Dca35469, Dca58548, Dca29375, Dca46227, Dca24341, Dca18906, Dca39719, Dca59776, Dca21084, Dca27213, Dca38275, Dca48609, Dca28986, Dca1878, Dca60128, Dca50394,
Dca4277, Dca49805, Dca44200, Dca21330, Dca3340, Dca279, Dca11169, Dca3489, Dca18855, Dca26994, Dca19438, Dca42144, Dca17146, Dca42638, Dca39850, Dca23037, Dca18235, Dca50015, Dca21405, Dca34702, Dca62298, Dca26849, Dca36158, Dca5359, Dca55163,
Dca44279, Dca29653, Dca42155, Dca61062, Dca33488, Dca18677, Dca38104, Dca29761, Dca20856, Dca315, Dca35572, Dca17103, Dca19385, Dca34158, Dca50895, Dca27571, Dca8372, Dca19313, Dca20049, Dca32434, Dca11409, Dca39881, Dca21912, Dca30926, Dca53127,
Dca48635, Dca43722, Dca37278, Dca49900, Dca1645, Dca18000, Dca38978, Dca53249, Dca33789, Dca52698, Dca55781, Dca21708, Dca26190, Dca62106, Dca30199, Dca34600, Dca10171, Dca54081, Dca50759, Dca40329, Dca31164, Dca35425, Dca33244, Dca22994, Dca42995,
Dca36453, Dca17665, Dca32654, Dca15639, Dca35616, Dca3519, Dca51202, Dca54542, Dca3875, Dca34317, Dca54077, Dca19133, Dca33217, Dca60681, Dca60201, Dca4883, Dca9653, Dca18520, Dca23326, Dca10849, Dca32656, Dca53136, Dca40750, Dca50376, Dca52996,
Dca447, Dca16459, Dca13211, Dca27494, Dca62, Dca19123, Dca35362, Dca32855, Dca31216, Dca32055, Dca61393, Dca58849, Dca14538, Dca55988, Dca20615, Dca48646, Dca2325, Dca54638, Dca53982, Dca28310, Dca57222, Dca48605, Dca99, Dca25, Dca34277,
Dca48010, Dca4911, Dca20817, Dca46631, Dca17092, Dca35573, Dca16597, Dca46175, Dca51222, Dca58596, Dca21705, Dca32184, Dca41443, Dca35188, Dca35236, Dca41196, Dca3570, Dca13592, Dca61345, Dca41804, Dca34174, Dca44805, Dca192, Dca31605, Dca31072,
Dca34535, Dca29748, Dca51243, Dca38113, Dca48449, Dca19481, Dca9588, Dca40791, Dca11083, Dca51521, Dca56027, Dca7359, Dca50639, Dca57413, Dca58239, Dca18257, Dca28028, Dca55160, Dca22200, Dca53340, Dca42463, Dca22488, Dca5120, Dca41060, Dca39160,
Dca24154, Dca62485, Dca28949, Dca21738, Dca62398, Dca53166, Dca11772, Dca4874, Dca44941, Dca17571, Dca21643, Dca35691, Dca4484, Dca18246, Dca53528, Dca21011, Dca60909, Dca45736, Dca53631, Dca61410, Dca25940, Dca55388, Dca7197, Dca21014, Dca23718,
Dca35557, Dca26234, Dca12491, Dca14080, Dca57874, Dca2917, Dca60311, Dca22908, Dca35208, Dca16541, Dca36504, Dca14568, Dca16197, Dca13803, Dca1939, Dca47724, Dca17956, Dca45222, Dca36002, Dca3106, Dca61638, Dca40821, Dca30901, Dca36959, Dca59130,
Dca49567, Dca20299, Dca43861, Dca19936, Dca10269, Dca50700, Dca24065, Dca41704, Dca48252, Dca15723, Dca61995, Dca49591, Dca61306, Dca23, Dca22704, Dca41034, Dca23363, Dca42472, Dca6622, Dca52841, Dca57767, Dca60425, Dca13619, Dca1578, Dca20618,
Dca19266, Dca61444, Dca59575, Dca39838, Dca5109, Dca7539, Dca41807, Dca5244, Dca18249, Dca29302, Dca31887, Dca44160, Dca55848, Dca48648, Dca54672, Dca50192, Dca6197, Dca237, Dca33863, Dca17959, Dca51335, Dca34223, Dca2368, Dca60331, Dca55592,
Dca38147, Dca38393, Dca44588, Dca24681, Dca25479, Dca43894, Dca5004, Dca34465, Dca22216, Dca33170, Dca37078, Dca27498, Dca28900, Dca12590, Dca4390, Dca7320, Dca16506, Dca42747, Dca62370, Dca44514, Dca36446, Dca29937, Dca17042, Dca14852, Dca53985,
Dca5682, Dca26928, Dca61442, Dca18400, Dca38212, Dca12705, Dca16325, Dca4511, Dca7452, Dca41195, Dca4023, Dca43687, Dca42910, Dca55963, Dca56953, Dca37552, Dca38316, Dca31624, Dca14497, Dca55773, Dca2790, Dca14221, Dca47796, Dca50994, Dca52876,
Dca58209, Dca54207, Dca46669, Dca42118, Dca40245, Dca58181, Dca57107, Dca26141, Dca8508, Dca12567, Dca41473, Dca18487, Dca61246, Dca47949, Dca57551, Dca28464, Dca31911, Dca51851, Dca12023, Dca27545, Dca44679, Dca43440, Dca19961, Dca33157, Dca38994,
Dca43860, Dca20209, Dca48003, Dca56551, Dca3117, Dca57390, Dca27811, Dca53652, Dca56686, Dca31880, Dca7809, Dca11371, Dca16747, Dca43593, Dca37293, Dca26585, Dca25064, Dca44645, Dca56909, Dca25205, Dca25515, Dca19280, Dca58524, Dca5190, Dca53208,
Dca26150, Dca39630, Dca38977, Dca3799, Dca58241, Dca7668, Dca16, Dca47462, Dca22548, Dca28139, Dca47437, Dca5588, Dca9425, Dca55468, Dca4470, Dca56076, Dca13145, Dca42210, Dca35918, Dca32433, Dca47420, Dca44114, Dca60292, Dca26927, Dca48820
